fatty acid beta-oxidation II (peroxisome) in Vibrio ziniensis
Subsystem of 2711221.3 (emmamglass/ProbioticsAndWomensHealth), a genome-scale metabolic model of Vibrio ziniensis. It holds 3 reactions and 2 genes.
The model file names no subsystems; reactions are grouped by the subsystem or pathway that their identifiers have in BiGG, VMH, KEGG or MetaCyc, so a group may be only a fragment of its pathway.
Identifiers like vfl:AL536_15050 are KEGG genes, often of other species, which seem to stand in for this genome's matching genes.

reaction | equation | compartment | EC | gene rule | PMID
Acyl-Coa Oxidase | O2 + Myristoyl-CoA -> (2E)-Tetradecenoyl-CoA + H2O2 | cytosol | 1.3.3.6 | vfl:AL536_15050 or vfl:AL536_09270 | -
Acyl-Coa Oxidase | O2 + Palmitoyl-CoA -> (2E)-Hexadecenoyl-CoA + H2O2 | cytosol | 1.3.3.6 | vfl:AL536_15050 or vfl:AL536_09270 | -
Acyl-Coa Oxidase | O2 + Hexanoyl-CoA -> (2E)-Hexenoyl-CoA + H2O2 | cytosol | 1.3.3.6 | vfl:AL536_15050 or vfl:AL536_09270 | -

Genes: vfl:AL536_15050, vfl:AL536_09270